Quorum sensing - Bacillus siamensis
KEGG pathway bsia02024
Organism: Bacillus siamensis (Prokaryotes > Bacteria > Bacilli > Bacillus)
Derived from the reference map by orthology, which does not show that the pathway is active here.
Class: Cellular Processes > Cellular community - prokaryotes

Interactions and regulation (reference wiring, genes placed by orthology):
  Key: -> activation, -| inhibition, => induced expression, =| repressed expression, --- binding, -+- dissociation, ..> indirect effect, -/- lost interaction, ... state change.
  CWD84_05540 [luxS] is linked to R-THMF (relation type not given)
  CWD84_04970 [comX] is linked to CWD84_04975 [comP] via ComX pheromone
  CWD84_04975 [comP] -> CWD84_04980 [comA] (phosphorylation)
  CWD84_04980 [comA] => CWD84_20180 [srfAA]; CWD84_20175 [srfAB]; CWD84_20170 [srfAC]; CWD84_20165 [srfATE]
  CWD84_04980 [comA] -| CWD84_01835 [rapF]
  CWD84_20015 [phrC] is linked to CWD84_20020 [rapC] and CWD84_02165 [rapB] via PhrC pentapeptide/PhrF pentapeptide/PhrK pentapeptide
  CWD84_02165 [rapB] -| CWD84_01940 [spo0F] (dephosphorylation)
  CWD84_01940 [spo0F] -> spo0A (phosphorylation)
  CWD84_20020 [rapC] -| CWD84_04980 [comA]
  CWD84_01830 [phrF] is linked to CWD84_01835 [rapF] via PhrC pentapeptide/PhrF pentapeptide/PhrK pentapeptide
  CWD84_11125 [phrK] is linked to CWD84_11130 [rapK]/CWD84_17495 [rapK] via PhrC pentapeptide/PhrF pentapeptide/PhrK pentapeptide
  CWD84_11130 [rapK]/CWD84_17495 [rapK] -| CWD84_04980 [comA]
  CWD84_05270 [rapH] -| CWD84_04980 [comA]; CWD84_02735 [degU]
  CWD84_05270 [rapH] -| CWD84_01940 [spo0F] (dephosphorylation)
  CWD84_15125 [rapA] -| CWD84_01940 [spo0F] (dephosphorylation)
  CWD84_06985 [spo0B] -> spo0A (phosphorylation)
  CWD84_03580 [nisK] -> CWD84_03575 [nisR] (phosphorylation)
  CWD84_03575 [nisR] => CWD84_03580 [nisK]; CWD84_03575 [nisR]; CWD84_03560 [nisF]; CWD84_03565 [nisE]; CWD84_03570 [nisG]

Genes:
  CWD84_05540: S-ribosylhomocysteine lyase [K07173; EC 4.4.1.21]
  CWD84_12600: RNA-binding protein Hfq [K03666]
  CWD84_10540: anthranilate synthase component I [K01657; EC 4.1.3.27]
  CWD84_18200: pectate lyase [K01728; EC 4.2.2.2]
  CWD84_06635: long-chain fatty acid--CoA ligase [K01897; EC 6.2.1.3]
  CWD84_16500: long-chain fatty acid--CoA ligase [K01897; EC 6.2.1.3]
  ribD (CWD84_10245): bifunctional diaminohydroxyphosphoribosylaminopyrimidine deaminase/5-amino-6-(5-phosphoribosylamino)uracil reductase RibD [K11752; EC 3.5.4.26, 1.1.1.193]
  CWD84_16020: peptide ABC transporter substrate-binding protein [K15580]
  CWD84_18675: ABC transporter substrate-binding protein [K15580]
  CWD84_16015: ABC transporter permease [K15581]
  CWD84_16010: ABC transporter permease [K15582]
  CWD84_16005: ABC transporter ATP-binding protein [K15583]
  CWD84_16000: ABC transporter ATP-binding protein [K10823]
  CWD84_16050: peptide-binding protein [K02035]
  CWD84_17270: ABC transporter substrate-binding protein [K02035]
  CWD84_16045: ABC transporter permease [K02033]
  CWD84_17265: ABC transporter permease [K02033]
  CWD84_16040: ABC transporter permease [K02034]
  CWD84_17260: ABC transporter permease [K02034]
  CWD84_16060: ABC transporter ATP-binding protein [K02031]
  CWD84_17255: ABC transporter ATP-binding protein [K02031]
  CWD84_14830: ABC transporter ATP-binding protein [K02032]
  CWD84_16055: dipeptide ABC transporter ATP-binding protein [K02032]
  CWD84_09850: membrane protein insertase YidC [K03217]
  CWD84_00020: OxaA precursor [K03217]
  CWD84_04970: competence pheromone ComX [K02253]
  CWD84_04965: isoprenyl transferase [K02251]
  CWD84_04975: sensor histidine kinase [K07680; EC 2.7.13.3]
  CWD84_04980: DNA-binding response regulator [K07691]
  CWD84_16430: competence protein [K02250]
  CWD84_20180: non-ribosomal peptide synthetase [K15654]
  CWD84_20175: non-ribosomal peptide synthetase [K15655]
  CWD84_20170: non-ribosomal peptide synthetase [K15656]
  CWD84_20165: thioesterase [K15657]
  CWD84_20015: phosphatase [K06353]
  CWD84_01830: phosphatase [K06355]
  CWD84_11125: phosphatase RapK inhibitor [K06358]
  CWD84_07095: protein translocase subunit SecDF [K12257]
  CWD84_21325: preprotein translocase subunit SecE [K03073]
  CWD84_03605: preprotein translocase subunit SecG [K03075]
  CWD84_21145: preprotein translocase subunit SecY [K03076]
  yajC (CWD84_07070): preprotein translocase subunit YajC [K03210]
  CWD84_02830: preprotein translocase subunit SecA [K03070; EC 7.4.2.8]
  CWD84_13335: signal recognition particle-docking protein FtsY [K03110]
  CWD84_13320: signal recognition particle protein [K03106; EC 3.6.5.4]
  CWD84_20020: aspartate phosphatase [K06361; EC 3.1.-.-]
  CWD84_01835: tetratricopeptide repeat-containing protein [K06364; EC 3.1.-.-]
  CWD84_11130: tetratricopeptide repeat-containing protein [K06369; EC 3.1.-.-]
  CWD84_17495: aspartate phosphatase [K06369; EC 3.1.-.-]
  CWD84_05270: tetratricopeptide repeat-containing protein [K06366; EC 3.1.-.-]
  CWD84_15125: aspartate phosphatase [K06359; EC 3.1.-.-]
  CWD84_02165: aspartate phosphatase [K06360; EC 3.1.-.-]
  CWD84_02735: DNA-binding response regulator [K07692]
  CWD84_01940: two-component system response regulator [K02490]
  CWD84_06985: sporulation protein [K06375; EC 2.7.-.-]
  spo0A (CWD84_09670): sporulation transcription factor Spo0A [K07699]
  CWD84_03580: sensor histidine kinase [K20487; EC 2.7.13.3]
  CWD84_03575: DNA-binding response regulator [K20488]
  CWD84_03560: lantibiotic ABC transporter ATP-binding protein [K20490]
  CWD84_03565: lantibiotic immunity ABC transporter MutE/EpiE family permease subunit [K20491]
  CWD84_03570: lantibiotic immunity ABC transporter MutG family permease subunit [K20492]
